AGORA2 Eubacterium sp 3 1 31: Pyrimidine synthesis
Organism: Eubacterium sp 3 1 31
23 reactions and 19 genes.

1. Carbamoyl-Phosphate Synthase (Glutamine-Hydrolysing), EC 6.3.5.5
   2 ATP + L-glutamine + H2O + Bicarbonate -> 2 ADP + Carbamoyl phosphate + L-glutamate + 2 H+ + phosphate  (cytosol)
   Genes: (HMPREF0984_RS03080 or HMPREF0984_RS03110) and (HMPREF0984_RS03075 or HMPREF0984_RS03105)

2. aspartate carbamoyltransferase, EC 2.1.3.2
   L-aspartate + Carbamoyl phosphate -> N-Carbamoyl-L-aspartate + H+ + phosphate  (cytosol)
   Genes: HMPREF0984_RS03065

3. Dihydroorotase, EC 3.5.2.3
   (S)-dihydroorotate + H2O <-> N-Carbamoyl-L-aspartate + H+  (cytosol)
   Genes: HMPREF0984_RS03070

4. CTP Synthase (Glutamine), EC 6.3.4.2
   ATP + L-glutamine + H2O + UTP -> ADP + CTP + L-glutamate + 2 H+ + phosphate  (cytosol)
   Genes: HMPREF0984_RS05130

5. dihydoorotic acid dehydrogenase (quinone8), EC 1.3.5.2
   (S)-dihydroorotate + Ubiquinone-8 -> Orotate + Ubiquinol-8  (cytosol)
   Genes: HMPREF0984_RS03090 and HMPREF0984_RS03085

6. Orotidine-5-phosphate pyrophosphate phosphoribosyltransferase, EC 2.4.2.10
   Orotate + 5-Phospho-alpha-D-ribose 1-diphosphate -> Orotidine 5-phosphate + Diphosphate  (cytosol)
   Genes: HMPREF0984_RS03100

7. Orotidine-5-Phosphate Decarboxylase, EC 4.1.1.23
   H+ + Orotidine 5-phosphate -> CO2 + UMP  (cytosol)
   Genes: HMPREF0984_RS03095

8. dihydroorotic acid (menaquinone-8), EC 1.3.5.2
   (S)-dihydroorotate + Menaquinone 8 -> Menaquinol 8 + Orotate  (cytosol)
   Genes: HMPREF0984_RS03090 and HMPREF0984_RS03085

9. Uridine Kinase (ATP:Uridine), EC 2.7.1.213, 2.7.1.48
   ATP + Uridine -> ADP + H+ + UMP  (cytosol)
   Genes: HMPREF0984_RS05880 or HMPREF0984_RS07445

10. cytidine kinase (dCTP:Cytidine), EC 2.7.1.48
   Cytidine + dCTP -> CMP + dCDP + H+  (cytosol)
   Genes: HMPREF0984_RS05880

11. cytidine kinase (dUTP:Cytidine), EC 2.7.1.48
   Cytidine + dUTP -> CMP + dUDP + H+  (cytosol)
   Genes: HMPREF0984_RS05880

12. cytidine kinase (dATP:Cytidine), EC 2.7.1.48
   Cytidine + dATP -> CMP + dADP + H+  (cytosol)
   Genes: HMPREF0984_RS05880

13. cytidine kinase (dGTP:Cytidine), EC 2.7.1.48
   Cytidine + dGTP -> CMP + dGDP + H+  (cytosol)
   Genes: HMPREF0984_RS05880

14. cytidine kinase (dTTP:Cytidine), EC 2.7.1.48
   Cytidine + dTTP -> CMP + dTDP + H+  (cytosol)
   Genes: HMPREF0984_RS05880

15. uridine kinase (GTP:Uridine), EC 2.7.1.48
   GTP + Uridine -> GDP + H+ + UMP  (cytosol)
   Genes: HMPREF0984_RS05880 or HMPREF0984_RS07445

16. uridine kinase (ITP:Uridine), EC 2.7.1.48
   ITP(3-) + Uridine -> H+ + IDP(3-) + UMP  (cytosol)
   Genes: HMPREF0984_RS05880 or HMPREF0984_RS07445

17. uridine kinase (UTP:Uridine), EC 2.7.1.48
   Uridine + UTP -> H+ + UDP + UMP  (cytosol)
   Genes: HMPREF0984_RS05880

18. uridine kinase (dCTP:Uridine), EC 2.7.1.48
   dCTP + Uridine -> dCDP + H+ + UMP  (cytosol)
   Genes: HMPREF0984_RS05880

19. uridine kinase (dUTP:Uridine), EC 2.7.1.48
   dUTP + Uridine -> dUDP + H+ + UMP  (cytosol)
   Genes: HMPREF0984_RS05880

20. uridine kinase (dATP:Uridine), EC 2.7.1.48
   dATP + Uridine -> dADP + H+ + UMP  (cytosol)
   Genes: HMPREF0984_RS05880

21. uridine kinase (dGTP:Uridine), EC 2.7.1.48
   dGTP + Uridine -> dGDP + H+ + UMP  (cytosol)
   Genes: HMPREF0984_RS05880

22. uridine kinase (dTTP:Uridine), EC 2.7.1.48
   dTTP + Uridine -> dTDP + H+ + UMP  (cytosol)
   Genes: HMPREF0984_RS05880

23. yUMP synthetase, EC 4.2.1.70
   alpha-D-Ribose 5-phosphate + uracil <-> H2O + Pseudouridine 5-phosphate  (cytosol)
   Genes: (HMPREF0984_RS10280 and HMPREF0984_RS05245) or (HMPREF0984_RS06335 and HMPREF0984_RS04795 and unknown gene and HMPREF0984_RS05410 and HMPREF0984_RS02685 and unknown gene)

Genes: HMPREF0984_RS03065, HMPREF0984_RS03080, HMPREF0984_RS03110, HMPREF0984_RS03075, HMPREF0984_RS03105, HMPREF0984_RS05130, HMPREF0984_RS03090, HMPREF0984_RS03085, HMPREF0984_RS03070, HMPREF0984_RS03095, HMPREF0984_RS03100, HMPREF0984_RS05880, HMPREF0984_RS07445, HMPREF0984_RS10280, HMPREF0984_RS05245, HMPREF0984_RS06335, HMPREF0984_RS04795, HMPREF0984_RS05410, HMPREF0984_RS02685